beta-Alanine metabolism - Pseudoduganella umbonata
KEGG pathway mum00410
Organism: Pseudoduganella umbonata (Prokaryotes > Bacteria > Betaproteobacteria > Pseudoduganella)
Genes are placed on KEGG's reference pathway by orthology. The organism may not use every step.
Class: Metabolism > Metabolism of other amino acids

## Pyrimidine degradation, uracil => beta-alanine, thymine => 3-aminoisobutanoate (module M00046, complete in this genome)
(1) Uracil <=> 5,6-Dihydrouracil. 5,6-Dihydrouracil + NAD+ <=> Uracil + NADH + H+ (R00977, EC 1.3.1.1). Catalysed by dihydropyrimidine dehydrogenase (NAD+) subunit PreT: FCL38_25990; dihydropyrimidine dehydrogenase (NAD+) subunit PreA: preA (FCL38_25995).
(2) 5,6-Dihydrouracil <=> 3-Ureidopropionate. 5,6-Dihydrouracil + H2O <=> 3-Ureidopropionate (R02269, EC 3.5.2.2). Catalysed by dihydropyrimidinase: hydA (FCL38_26005).
(3) 3-Ureidopropionate <=> beta-Alanine. 3-Ureidopropionate + H2O <=> beta-Alanine + CO2 + Ammonia (R00905, EC 3.5.1.6). Catalysed by beta-ureidopropionase / N-carbamoyl-L-amino-acid hydrolase: uraD (FCL38_07450), FCL38_26010.
(4) New starting compound: Thymine => (R)-5,6-Dihydrothymine. (R)-5,6-Dihydrothymine + NAD+ <=> Thymine + NADH + H+ (R11026, EC 1.3.1.1). Catalysed by dihydropyrimidine dehydrogenase (NAD+) subunit PreT: FCL38_25990; dihydropyrimidine dehydrogenase (NAD+) subunit PreA: preA.
(5) (R)-5,6-Dihydrothymine => (R)-3-Ureidoisobutyrate. (R)-5,6-Dihydrothymine + H2O <=> (R)-3-Ureidoisobutyrate (R03055, EC 3.5.2.2). Catalysed by dihydropyrimidinase: hydA.
(6) (R)-3-Ureidoisobutyrate => (R)-3-Amino-2-methylpropanoate. (R)-3-Ureidoisobutyrate + H2O <=> (R)-3-Amino-2-methylpropanoate + CO2 + Ammonia (R04666, EC 3.5.1.6). Catalysed by beta-ureidopropionase / N-carbamoyl-L-amino-acid hydrolase: uraD, FCL38_26010.

## Further reactions
  Propanoyl-CoA <=> Propenoyl-CoA. Electron-transferring flavoprotein + Propanoyl-CoA <=> Reduced electron-transferring flavoprotein + Propenoyl-CoA (R04432, EC 1.3.8.1). Catalysed by butyryl-CoA dehydrogenase: FCL38_19950.
  3-Oxopropanoate => Acetyl-CoA. 3-Oxopropanoate + CoA + NAD+ <=> Acetyl-CoA + CO2 + NADH + H+ (R00705, EC 1.2.1.18, 1.2.1.27). Catalysed by malonate-semialdehyde dehydrogenase (acetylating) / methylmalonate-semialdehyde dehydrogenase: FCL38_25985.
  3-Oxopropanoate => Acetyl-CoA. 3-Oxopropanoate + CoA + NADP+ <=> Acetyl-CoA + CO2 + NADPH + H+ (R00706, EC 1.2.1.18). Catalysed by malonate-semialdehyde dehydrogenase (acetylating) / methylmalonate-semialdehyde dehydrogenase: FCL38_25985.
  3-Oxopropanoate <=> beta-Alanine. L-Alanine + 3-Oxopropanoate <=> Pyruvate + beta-Alanine (R00907, EC 2.6.1.18). Catalysed by beta-alanine--pyruvate transaminase: FCL38_25975.
  beta-Alanine => Pantothenate. ATP + (R)-Pantoate + beta-Alanine <=> AMP + Diphosphate + Pantothenate (R02473, EC 6.3.2.1). Catalysed by pantoate--beta-alanine ligase: FCL38_05835, FCL38_11465.
  3-Aminopropanal => beta-Alanine. 3-Aminopropanal + NAD+ + H2O <=> beta-Alanine + NADH + H+ (R00904, EC 1.2.1.3). Catalysed by aldehyde dehydrogenase (NAD+): FCL38_00885, FCL38_01380, FCL38_25920.
  4-Aminobutyraldehyde => 4-Aminobutanoate. 4-Aminobutyraldehyde + NAD+ + H2O <=> 4-Aminobutanoate + NADH + H+ (R02549, EC 1.2.1.3). Catalysed by aldehyde dehydrogenase (NAD+): FCL38_00885, FCL38_01380, FCL38_25920.

## Modules complete in this genome
  Pyrimidine degradation, uracil => beta-alanine, thymine => 3-aminoisobutanoate (M00046)
